Menaquinone biosynthesis in Campylobacter portucalensis

Class: Quinol/quinone metabolism. Proteins placed by automatic annotation (unreviewed entries).

Sub-pathway: menaquinol from 1,4-dihydroxy-2-naphthoate
Step 2 of 2: demethylmenaquinone methyltransferase (EC 2.1.1.163). Genes: ubiE (F1B92_00375, A0A6L5WHI2)
  a 2-demethylmenaquinol + S-adenosyl-L-methionine = a menaquinol + S-adenosyl-L-homocysteine + H(+) [RHEA:42640]

Not placed at a step:
Member: aminodeoxyfutalosine synthase (EC 2.5.1.120). Genes: mqnE (F1B92_01970, A0A6L5WJQ0)
  3-[(1-carboxyvinyl)-oxy]benzoate + S-adenosyl-L-methionine + H2O = 6-amino-6-deoxyfutalosine + hydrogencarbonate + L-methionine + H(+) [RHEA:33075]
Member: cyclic dehypoxanthinyl futalosine synthase (EC 1.21.98.1). Genes: mqnC (F1B92_05200, A0A6L5WI29)
  dehypoxanthine futalosine + S-adenosyl-L-methionine = cyclic dehypoxanthinylfutalosinate + 5'-deoxyadenosine + L-methionine + H(+) [RHEA:33083]
Member: 5,8-dihydroxy-2-naphthoate synthase (EC 4.1.99.29). Genes: mqnD (F1B92_01580, A0A6L5WGH9)
  cyclic dehypoxanthinylfutalosinate = 1,4-dihydroxy-6-naphthoate + dihydroxyacetone [RHEA:33087]
Member: chorismate dehydratase (EC 4.2.1.151). Genes: mqnA (F1B92_01715, A0A6L5WJK7)
  chorismate = 3-[(1-carboxyvinyl)-oxy]benzoate + H2O [RHEA:40051]
